L-phenylalanine biosynthesis in Chryseobacterium formosense

Class: Amino-acid biosynthesis. Proteins placed by automatic annotation (unreviewed entries).

Sub-pathway: phenylpyruvate from prephenate
Step 1 of 1: prephenate dehydratase (EC 4.2.1.51). Genes: IX39_03250 (A0A085Z5I2)
  prephenate + H(+) = 3-phenylpyruvate + CO2 + H2O [RHEA:21648]
